Organism: Segetibacter aerophilus. Proteins placed by automatic annotation (unreviewed entries).

Sub-pathway: AMP from ADP
Step 1 of 1: adenylate kinase (EC 2.7.4.3). Genes: adk (SAE01_44700, A0A512BJ42)
  AMP + ATP = 2 ADP [RHEA:12973]

Pathway: AMP biosynthesis via salvage pathway (purine metabolism) in Segetibacter aerophilus.
